Vitamins and Cofactor Biosynthesis in Pseudomonas borbori DSM 17834
Subsystem of EMBL GEMs Pseudomonas borbori DSM 17834, a genome-scale metabolic model of Pseudomonas borbori DSM 17834. It holds 7 reactions and 5 genes.
The model file names no subsystems; reactions are grouped by the subsystem or pathway that their identifiers have in BiGG, VMH, KEGG or MetaCyc, so a group may be only a fragment of its pathway.

1. Acyl Carrier Protein Synthase, EC 3.6.1.-
   CoA + H2O => 2 H+ + Pantetheine 4'-phosphate + Adenosine 3',5'-bisphosphate  (cytosol)
   Genes: WP_090504260.1

2. Oxygen Independent coproporphyrinogen-III oxidase
   2 S-Adenosyl-L-methionine + Coproporphyrinogen III + 2 NADPH + 2 Ferredoxin (oxidized form 4:2) => 2 CO2 + 2 5'-Deoxyadenosine + 2 H+ + 2 L-Methionine + 2 NADP+ + Protoporphyrinogen IX + 2 Ferredoxin (reduced form 4:2)  (cytosol)
   Genes: WP_090503952.1

3. Hydroxymethylpyrimidine kinase (CTP)
   4-Amino-5-hydroxymethyl-2-methylpyrimidine + CTP => 4-Amino-2-methyl-5-phosphomethylpyrimidine + CDP + H+  (cytosol)
   Genes: WP_090498970.1

4. Hydroxymethylpyrimidine kinase (UTP)
   4-Amino-5-hydroxymethyl-2-methylpyrimidine + UTP => 4-Amino-2-methyl-5-phosphomethylpyrimidine + H+ + UDP  (cytosol)
   Genes: WP_090498970.1

5. Hydroxymethylpyrimidine kinase (GTP)
   4-Amino-5-hydroxymethyl-2-methylpyrimidine + GTP => 4-Amino-2-methyl-5-phosphomethylpyrimidine + GDP + H+  (cytosol)
   Genes: WP_090498970.1

6. 5,10-methylenetetrahydrofolate reductase (FADH2), EC 1.7.99.5
   FADH2 + H+ + 5,10-Methylenetetrahydrofolate => 5-Methyltetrahydrofolate + FAD  (cytosol)
   Genes: WP_090504528.1

7. Phosphopantothenate-cysteine ligase, EC 6.3.2.5
   D-4'-Phosphopantothenate + CTP + L-Cysteine => N-((R)-4-Phosphopantothenoyl)-L-cysteine + CDP + H+ + Phosphate  (cytosol)
   Genes: WP_090499885.1

Genes: WP_090504260.1, WP_090503952.1, WP_090498970.1, WP_090504528.1, WP_090499885.1